phaeogem Aureococcus anophagefferens: hypotaurine degradation
Organism: Aureococcus anophagefferens
3 reactions and 10 genes.

1. RXN-14907
   pyruvate + hypotaurine <=> L-alanine + 2-sulfinoacetaldehyde  (cytosol)
   Genes: EGB06049

2. RXN-14908
   2-sulfinoacetaldehyde + H2O => sulfite + acetaldehyde + H+  (cytosol)

3. Acetaldehyde:NAD+ oxidoreductase
   acetaldehyde + H2O + NAD+ => acetate + NADH + 2 H+  (cytosol)
   Genes: (EGB04873 and EGB02907) or (EGB08909) or (EGB03958) or (EGB12164) or (EGB07714) or (EGB12859) or (EGB09190) or (EGB12381)

Genes: EGB06049, EGB04873, EGB02907, EGB08909, EGB03958, EGB12164, EGB07714, EGB12859, EGB09190, EGB12381